AALP_AAs68488U001300 targets
Arabis alpina, PlantRegMap

Method: promoter scan with the factor's binding motif, no further support

Genes with the motif in their promoter (321):
AALP_AA6G124100, AALP_AA3G030100, AALP_AA5G102200, AALP_AA6G150700, AALP_AA3G013400, AALP_AA8G118700, AALP_AA6G142000, AALP_AA4G203000, AALP_AA6G238900, AALP_AAs68745U000800, AALP_AA3G019700, AALP_AA7G164900, AALP_AA2G157600, AALP_AA5G025100, AALP_AA8G514100, AALP_AAs43016U000500, AALP_AA8G236000, AALP_AA8G109900, AALP_AA7G166000, AALP_AA4G085000, AALP_AAs58969U000100, AALP_AA3G371300, AALP_AA8G279600, AALP_AAs71129U000200, AALP_AA1G027700,
AALP_AAs54894U000100, AALP_AA2G182000, AALP_AA4G132000, AALP_AA5G006700, AALP_AA8G322600, AALP_AA1G335900, AALP_AA6G157800, AALP_AA4G009600, AALP_AA3G108900, AALP_AA8G349600, AALP_AA8G238400, AALP_AAs44593U000100, AALP_AA1G250900, AALP_AA7G082600, AALP_AA6G124200, SPL6, AALP_AA8G272000, AALP_AA7G175800, AALP_AA3G219400, AALP_AA1G214300, AALP_AA3G208900, AALP_AA6G297500, AALP_AA2G173900, AALP_AA7G178000, AALP_AA5G177600,
AALP_AA8G405300, AALP_AA2G183500, AALP_AA5G127100, AALP_AA8G278700, AALP_AA6G330700, AALP_AA8G197200, AALP_AA3G069000, AALP_AA6G350700, AALP_AA8G226800, AALP_AA4G210900, AALP_AA4G173000, AALP_AAs66918U000800, AALP_AA1G237200, AALP_AA5G162700, AALP_AA7G130200, AALP_AA2G093600, AALP_AA3G131500, AALP_AA5G239400, AALP_AA2G186300, AALP_AAs58048U000700, AALP_AAs65815U000100, AALP_AA8G303000, AALP_AAs39140U000500, AALP_AA2G191700, AALP_AA1G242400,
AALP_AA6G233200, AALP_AA8G407600, AALP_AA8G072300, AALP_AA6G128600, AALP_AA5G015400, AALP_AA6G152000, AALP_AA4G269000, AALP_AA5G116500, AALP_AA3G309300, AALP_AA4G236100, AALP_AA7G186400, AALP_AAs41122U000200, AALP_AA2G096800, AALP_AA8G415800, AALP_AA5G196900, AALP_AA4G180400, AALP_AA3G339100, AALP_AA3G040700, AALP_AA8G330800, AALP_AA3G290800, AALP_AA5G178900, AALP_AA8G365400, AALP_AA6G162500, AALP_AA7G220300, AALP_AA7G089900,
AALP_AA5G108700, AALP_AA8G272100, AALP_AA4G240500, AALP_AAs50802U000100, AALP_AA2G244300, AALP_AAs60351U000100, AALP_AA5G010700, AALP_AA3G286900, AALP_AA2G009500, AALP_AA3G186900, AALP_AA4G204900, AALP_AA1G290300, AALP_AA2G021800, AALP_AA2G028800, AALP_AA3G317700, AALP_AA3G290500, AALP_AA7G066700, AALP_AA2G024000, AALP_AA8G129300, AALP_AA6G071700, AALP_AA8G474100, AALP_AA7G165400, AALP_AA8G258100, AALP_AA3G259400, AALP_AA6G220100,
AALP_AAs60132U000100, AALP_AA5G270600, AALP_AA8G000400, AALP_AA8G318300, AALP_AA8G150200, AALP_AA4G082000, AALP_AAs67875U000300, AALP_AA8G444800, AALP_AA4G044600, AALP_AA8G432700, AALP_AA8G229300, AALP_AA8G087500, AALP_AA2G062300, AALP_AA1G315500, AALP_AA3G058700, AALP_AA2G184600, AALP_AA2G132900, AALP_AA6G330900, AALP_AA2G142500, AALP_AA6G346900, AALP_AA2G240600, AALP_AA7G059400, AALP_AA8G162600, AALP_AA7G276500, AALP_AA6G199900,
AALP_AA2G057400, AALP_AAs60350U000100, AALP_AA8G146000, AALP_AA5G148200, AALP_AA1G335400, AALP_AA4G229500, AALP_AA7G088500, AALP_AA4G151000, AALP_AA1G303900, AALP_AA3G346500, AALP_AA3G215800, AALP_AA4G032200, AALP_AA8G124900, AALP_AA7G036300, AALP_AA5G105500, AALP_AA5G058500, AALP_AA1G226400, AALP_AA8G330100, AALP_AA8G213600, AALP_AA1G254700, AALP_AA6G242100, AALP_AAs61185U000200, AALP_AA3G246300, AALP_AA6G248900, AALP_AA3G108000,
AALP_AA2G027400, AALP_AA6G079200, AALP_AAs51563U000100, AALP_AA5G233700, AALP_AA7G139000, AALP_AA3G003700, AALP_AA3G236900, AALP_AA2G141200, AALP_AA2G185700, AALP_AA1G106400, AALP_AA6G111200, AALP_AA4G115700, AALP_AA3G264700, AALP_AA5G229200, AALP_AA3G247800, AALP_AAs72355U000600, AALP_AA2G143600, AALP_AAs67142U000200, AALP_AA2G201600, AALP_AA6G079300, AALP_AA1G253600, AALP_AA7G196800, AALP_AA3G125100, AALP_AA2G232600, AALP_AA8G001400,
AALP_AA1G137700, AALP_AA4G009300, AALP_AA4G083000, AALP_AA4G268000, AALP_AA6G264500, AALP_AA7G002000, AALP_AA3G240100, AALP_AAs73006U000200, AALP_AA3G077700, AALP_AAs56901U000200, AALP_AA8G033700, AALP_AAs51568U000100, AALP_AA1G293100, AALP_AA3G107600, AALP_AA5G111600, AALP_AA5G163900, AALP_AAs39140U000300, AALP_AA6G006300, AALP_AA6G235200, AALP_AA6G329400, AALP_AA3G280800, AALP_AA5G187700, AALP_AA2G184500, AALP_AA4G252500, AALP_AA4G228500,
AALP_AA7G157700, AALP_AA4G198200, AALP_AA4G128300, AALP_AA2G179100, AALP_AA3G320800, AALP_AA2G182900, AALP_AA3G197100, AALP_AA1G147900, AALP_AA6G054600, AALP_AA6G277200, AALP_AA2G011200, AALP_AA3G077800, AALP_AA8G204500, AALP_AA6G032300, AALP_AA2G098300, AALP_AA7G026300, AALP_AA7G184500, AALP_AAs71109U000200, AALP_AA5G046000, AALP_AA5G005200, AALP_AA7G071200, AALP_AA3G264500, AALP_AA5G084600, AALP_AA6G032800, AALP_AA6G334700,
AALP_AA3G239300, AALP_AA5G128900, AALP_AA8G254800, AALP_AAs39140U000400, AALP_AA5G136900, AALP_AAs63571U000100, AALP_AA7G275900, AALP_AA5G026300, AALP_AA6G033000, AALP_AA3G180300, AALP_AA3G238400, AALP_AA8G156500, AALP_AA6G073500, AALP_AA6G064200, AALP_AA8G209000, AALP_AA1G226600, AALP_AA5G191100, AALP_AA7G244000, AALP_AA4G236000, AALP_AA2G262400, AALP_AA5G079100, AALP_AA2G138500, AALP_AA7G268600, AALP_AA3G258600, AALP_AA8G132100,
AALP_AAs70657U000200, AALP_AA5G042000, AALP_AA7G242000, AALP_AA6G166400, AALP_AA7G085700, AALP_AA6G177400, AALP_AA1G190300, AALP_AA8G444000, AALP_AA6G002700, AALP_AA2G243000, AALP_AAs45078U000700, AALP_AA3G045200, AALP_AA1G349500, AALP_AA6G098300, AALP_AA2G163700, AALP_AA7G003100, AALP_AA6G111700, AALP_AA2G216200, AALP_AA7G055700, AALP_AA5G007500, AALP_AA2G073800, AALP_AA2G236900, AALP_AA2G200900, AALP_AA5G129400, AALP_AA8G188600,
AALP_AA3G057400, AALP_AA8G060300, AALP_AA7G072700, AALP_AA1G057700, AALP_AA3G157800, AALP_AA2G085000, AALP_AAs67532U001600, AALP_AA7G102300, AALP_AA1G139800, AALP_AA8G235800, AALP_AA8G217500, AALP_AAs51035U000100, AALP_AA8G161200, AALP_AA8G321000, AALP_AA3G317000, AALP_AAs68488U000200, AALP_AAs58574U000200, AALP_AA6G205900, AALP_AA2G194400, AALP_AA6G019400, AALP_AA8G029500
